A KEGG organism pathway
Organism: Psychrobacillus glaciei (Prokaryotes > Bacteria > Bacilli > Psychrobacillus)
Projected from a reference pathway through KEGG orthologs, so not all of it need apply to this organism.

Reaction sequence 1:
1. D-Glucose 1-phosphate => dTDP-glucose. dTTP + D-Glucose 1-phosphate <=> Diphosphate + dTDP-glucose (R02328, EC 2.7.7.24). Catalysed by glucose-1-phosphate thymidylyltransferase: rfbA (PB01_03680), rfbA (PB01_14135).
2. dTDP-glucose => dTDP-4-oxo-6-deoxy-D-glucose. dTDP-glucose <=> dTDP-4-oxo-6-deoxy-D-glucose + H2O (R06513, EC 4.2.1.46). Catalysed by dTDP-glucose 4,6-dehydratase: rfbB (PB01_03690), rfbB (PB01_14130).
3. dTDP-4-oxo-6-deoxy-D-glucose <=> dTDP-4-dehydro-beta-L-rhamnose (R06514, EC 5.1.3.13). Catalysed by dTDP-4-dehydrorhamnose 3,5-epimerase: rfbC (PB01_03685).
4. dTDP-4-dehydro-beta-L-rhamnose => dTDP-L-rhamnose. dTDP-L-rhamnose + NADP+ <=> dTDP-4-dehydro-beta-L-rhamnose + NADPH + H+ (R02777, EC 1.1.1.133). Catalysed by dTDP-4-dehydrorhamnose reductase: rfbD (PB01_03695), PB01_15995.

Compounds on the reference map, across all species:
D-Glucose 1-phosphate; dTDP-4-dehydro-beta-L-rhamnose; dTDP-glucose; dTDP-6-deoxy-beta-L-talose; dTDP-L-rhamnose; dTDP-4-amino-4,6-dideoxy-D-glucose; dTDP-D-glucuronate; dTDP-3,4-dioxo-2,6-dideoxy-D-glucose; dTDP-D-fucose; dTDP-4-dimethylamino-4,6-dideoxy-5-C-methyl-D-allose; dTDP-4-oxo-5-C-methyl-L-rhamnose; dTDP-4-amino-4,6-dideoxy-5-C-methyl-D-allose; dTDP-4-oxo-6-deoxy-D-glucose; dTDP-3-oxo-6-deoxy-D-glucose; dTDP-3-oxo-4,6-dideoxy-D-glucose; dTDP-3-amino-3,4,6-trideoxy-D-glucose; dTDP-D-desosamine; dTDP-6-deoxy-D-allose; dTDP-3-methyl-4-oxo-2,6-dideoxy-L-allose; dTDP-L-mycarose; Maltol; dTDP-L-megosamine; dTDP-L-olivose; dTDP-L-oleandrose; dTDP-4-oxo-2,6-dideoxy-D-glucose; dTDP-3-amino-3,6-dideoxy-D-glucose; dTDP-4-oxo-6-deoxy-D-allose; dTDP-4-oxo-2,6-dideoxy-L-mannose; dTDP-4-oxo-2,6-dideoxy-D-allose; dTDP-D-mycaminose; dTDP-3-amino-2,3,6-trideoxy-4-keto-D-glucose; dTDP-5-dimethyl-L-lyxose; dTDP-3-oxo-2,6-dideoxy-D-glucose; dTDP-2,6-dideoxy-D-kanosamine; dTDP-D-angolosamine; dTDP-4-oxo-2,3,6-trideoxy-D-glucose; dTDP-4-amino-2,3,4,6-tetradeoxy-D-glucose; dTDP-D-forosamine; dTDP-3-methyl-4-oxo-2,6-dideoxy-D-glucose; dTDP-3-amino-3,6-dideoxy-alpha-D-galactopyranose; dTDP-3-dimethylamino-3,6-dideoxy-alpha-D-galactopyranose; dTDP-3-dehydro-6-deoxy-alpha-D-galactopyranose; dTDP-3-acetamido-3,6-dideoxy-alpha-D-galactopyranose; dTDP-alpha-D-fucofuranose; dTDP-3-O-methyl-4-oxo-2,6-dideoxy-L-mannose; dTDP-3-N,N-dimethylamino-2,3,6-trideoxy-4-keto-D-glucose; dTDP-3-N,N-dimethylamino-4-oxo-2,3,6-trideoxy-L-allose; dTDP-4-hydroxyamino-4,6-dideoxy-alpha-D-glucose; dTDP-4-deoxy-4-thio-alpha-D-digitoxose; dTDP-3-O-methyl-beta-L-rhamnose; dTDP-4-oxo-alpha-D-xylose; dTDP-4-oxo-2-deoxy-alpha-D-pentos-2-ene; dTDP-4-oxo-2-deoxy-beta-L-xylose; dTDP-4-amino-2,4-dideoxy-beta-L-xylose; dTDP-4-methylamino-2,4-dideoxy-beta-L-xylose; dTDP-4-ethylamino-3-O-methyl-2,4-dideoxy-L-threo-pentopyranose; dTDP-3-methyl-4-oxo-alpha-D-ribopyranose; dTDP-madurosamine

Name of this pathway: Polyketide sugar unit biosynthesis - Psychrobacillus glaciei
KEGG pathway psyo00523
Class: Metabolism > Metabolism of terpenoids and polyketides

Modules complete in this genome:
dTDP-L-Rha biosynthesis, Glc-1P => dTDP-L-Rha (M00793)

Related pathways:
Novobiocin biosynthesis; Amino sugar and nucleotide sugar metabolism; Streptomycin biosynthesis
